MapMan bin: RNA processing > pre-mRNA splicing > U2-type-intron-specific major spliceosome > U2 small nuclear ribonucleoprotein particle (snRNP) > pre-mRNA splicing factor (SFPS/DRT111)
Species: Prasinoderma coloniale
Database: MapMan bin assignment (PLAZA 5.0)
Identifier: 16.2.1.2.8
Parent bin: RNA processing > pre-mRNA splicing > U2-type-intron-specific major spliceosome > U2 small nuclear ribonucleoprotein particle (snRNP)

Genes assigned to this bin (1):
- PRCOL_00005056
